A KEGG organism pathway
Organism: Moritella yayanosii (Prokaryotes > Bacteria > other Gammaproteobacteria > Moritella)
Projected from a reference pathway through KEGG orthologs, so not all of it need apply to this organism.

## Reaction sequence 1 (genes listed for only part of it)
1. D-Glyceraldehyde 3-phosphate + Pyruvate <=> 1-Deoxy-D-xylulose 5-phosphate. Pyruvate + D-Glyceraldehyde 3-phosphate <=> 1-Deoxy-D-xylulose 5-phosphate + CO2 (R05636, EC 2.2.1.7). Catalysed by 1-deoxy-D-xylulose-5-phosphate synthase: dxs (MORIYA_3722).
2. 1-Deoxy-D-xylulose 5-phosphate => 2-C-Methyl-D-erythritol 4-phosphate. 2-C-Methyl-D-erythritol 4-phosphate + NADP+ <=> 1-Deoxy-D-xylulose 5-phosphate + NADPH + H+ (R05688, EC 1.1.1.267). Catalysed by 1-deoxy-D-xylulose-5-phosphate reductoisomerase: dxr (MORIYA_3596).
3. 2-C-Methyl-D-erythritol 4-phosphate => 4-(Cytidine 5'-diphospho)-2-C-methyl-D-erythritol. 2-C-Methyl-D-erythritol 4-phosphate + CTP <=> 4-(Cytidine 5'-diphospho)-2-C-methyl-D-erythritol + Diphosphate (R05633, EC 2.7.7.60). Catalysed by 2-C-methyl-D-erythritol 4-phosphate cytidylyltransferase: ispD (MORIYA_2528).
4. 4-(Cytidine 5'-diphospho)-2-C-methyl-D-erythritol => 2-Phospho-4-(cytidine 5'-diphospho)-2-C-methyl-D-erythritol. 4-(Cytidine 5'-diphospho)-2-C-methyl-D-erythritol + ATP <=> 2-Phospho-4-(cytidine 5'-diphospho)-2-C-methyl-D-erythritol + ADP (R05634, EC 2.7.1.148). Catalysed by 4-diphosphocytidyl-2-C-methyl-D-erythritol kinase: ispE (MORIYA_3561).
5. 2-Phospho-4-(cytidine 5'-diphospho)-2-C-methyl-D-erythritol => 2-C-Methyl-D-erythritol 2,4-cyclodiphosphate. 2-Phospho-4-(cytidine 5'-diphospho)-2-C-methyl-D-erythritol <=> 2-C-Methyl-D-erythritol 2,4-cyclodiphosphate + CMP (R05637, EC 4.6.1.12). Catalysed by 2-C-methyl-D-erythritol 2,4-cyclodiphosphate synthase: ispF (MORIYA_2527).
6. 2-C-Methyl-D-erythritol 2,4-cyclodiphosphate => 1-Hydroxy-2-methyl-2-butenyl 4-diphosphate. 2-C-Methyl-D-erythritol 2,4-cyclodiphosphate + 2 Reduced ferredoxin <=> 1-Hydroxy-2-methyl-2-butenyl 4-diphosphate + H2O + 2 Oxidized ferredoxin (R08689, EC 1.17.7.1). Catalysed by (E)-4-hydroxy-3-methylbut-2-enyl-diphosphate synthase: ispG (MORIYA_2300). Alternatively: 1-Hydroxy-2-methyl-2-butenyl 4-diphosphate + H2O + Oxidized flavodoxin <=> 2-C-Methyl-D-erythritol 2,4-cyclodiphosphate + Reduced flavodoxin (R10859, EC 1.17.7.3). Catalysed by (E)-4-hydroxy-3-methylbut-2-enyl-diphosphate synthase: ispG.
7. 1-Hydroxy-2-methyl-2-butenyl 4-diphosphate => Isopentenyl diphosphate. 1-Hydroxy-2-methyl-2-butenyl 4-diphosphate + 2 Reduced ferredoxin + 2 H+ <=> Isopentenyl diphosphate + 2 Oxidized ferredoxin + H2O (R05884, EC 1.17.7.4). Catalysed by 4-hydroxy-3-methylbut-2-en-1-yl diphosphate reductase: ispH (MORIYA_2489).
8. Isopentenyl diphosphate <=> Dimethylallyl diphosphate. Reaction R01123. No gene is listed for this step.

## Reaction sequence 2 (genes listed for only part of it)
1. Dimethylallyl diphosphate + Isopentenyl diphosphate => Geranyl diphosphate. Dimethylallyl diphosphate + Isopentenyl diphosphate <=> Diphosphate + Geranyl diphosphate (R01658, EC 2.5.1.1). Catalysed by farnesyl diphosphate synthase: ispA (MORIYA_3723).
2. Geranyl diphosphate + Isopentenyl diphosphate => trans,trans-Farnesyl diphosphate. Geranyl diphosphate + Isopentenyl diphosphate <=> Diphosphate + trans,trans-Farnesyl diphosphate (R02003, EC 2.5.1.10). Catalysed by farnesyl diphosphate synthase: ispA.
3. trans,trans-Farnesyl diphosphate + Isopentenyl diphosphate => Geranylgeranyl diphosphate. Reaction R02061. No gene is listed for this step.

## Further reactions
* Acetyl-CoA <=> Acetoacetyl-CoA. 2 Acetyl-CoA <=> CoA + Acetoacetyl-CoA (R00238, EC 2.3.1.9). Catalysed by acetyl-CoA C-acetyltransferase: putative thiolase (MORIYA_0911), atoB (MORIYA_2903).
* Acetoacetyl-CoA + Acetyl-CoA => (S)-3-Hydroxy-3-methylglutaryl-CoA. (S)-3-Hydroxy-3-methylglutaryl-CoA + CoA <=> Acetyl-CoA + H2O + Acetoacetyl-CoA (R01978, EC 2.3.3.10). Catalysed by hydroxymethylglutaryl-CoA synthase: MORIYA_2642.
* trans-Anhydromevalonate 5-phosphate => Isopentenyl phosphate. trans-Anhydromevalonate 5-phosphate <=> Isopentenyl phosphate + CO2 (R12895, EC 4.1.1.126). Catalysed by flavin prenyltransferase: ubiX (MORIYA_3651).
* 1-Hydroxy-2-methyl-2-butenyl 4-diphosphate => Dimethylallyl diphosphate. Dimethylallyl diphosphate + 2 Oxidized ferredoxin + H2O <=> 1-Hydroxy-2-methyl-2-butenyl 4-diphosphate + 2 Reduced ferredoxin + 2 H+ (R08210, EC 1.17.7.4). Catalysed by 4-hydroxy-3-methylbut-2-en-1-yl diphosphate reductase: ispH.
* trans,trans-Farnesyl diphosphate => di-trans,poly-cis-Undecaprenyl diphosphate. trans,trans-Farnesyl diphosphate + 8 Isopentenyl diphosphate <=> di-trans,poly-cis-Undecaprenyl diphosphate + 8 Diphosphate (R06447, EC 2.5.1.31). Catalysed by undecaprenyl diphosphate synthase: ispU (MORIYA_3594).
* trans,trans-Farnesyl diphosphate => all-trans-Octaprenyl diphosphate. trans,trans-Farnesyl diphosphate + 5 Isopentenyl diphosphate <=> all-trans-Octaprenyl diphosphate + 5 Diphosphate (R09248, EC 2.5.1.90). Catalysed by octaprenyl-diphosphate synthase: ispB (MORIYA_2452).

## Compounds on the reference map, across all species
Pyruvate; Acetyl-CoA; D-Glyceraldehyde 3-phosphate; Isopentenyl diphosphate; Dimethylallyl diphosphate; Acetoacetyl-CoA; Geranyl diphosphate; Geranylgeranyl diphosphate; (S)-3-Hydroxy-3-methylglutaryl-CoA; (R)-Mevalonate; trans,trans-Farnesyl diphosphate; (R)-5-Phosphomevalonate; (2E,6E)-Farnesol; (R)-5-Diphosphomevalonate; all-trans-Hexaprenyl diphosphate; cis-1,4-Polyisoprene; 2-trans,6-trans-Farnesal; all-trans-Nonaprenyl diphosphate; all-trans-Octaprenyl diphosphate; all-trans-Heptaprenyl diphosphate; all-trans-Pentaprenyl diphosphate; Protein C-terminal S-farnesyl-L-cysteine; di-trans,poly-cis-Undecaprenyl diphosphate; Protein C-terminal S-farnesyl-L-cysteine methyl ester; Phytyl diphosphate; ditrans,polycis-Polyprenyl diphosphate; Polyprenol; 2-C-Methyl-D-erythritol 4-phosphate; 4-(Cytidine 5'-diphospho)-2-C-methyl-D-erythritol; 2-Phospho-4-(cytidine 5'-diphospho)-2-C-methyl-D-erythritol; 1-Deoxy-D-xylulose 5-phosphate; 2-C-Methyl-D-erythritol 2,4-cyclodiphosphate; 1-Hydroxy-2-methyl-2-butenyl 4-diphosphate; Isoprene; 2-cis,6-trans-Farnesyl diphosphate; all-trans-Decaprenyl diphosphate; trans,octacis-Decaprenyl diphosphate; Farnesylcysteine; 2-cis,6-cis-Farnesyl diphosphate; tritrans,heptacis-Undecaprenyl diphosphate; trans,polycis-Polyprenyl diphosphate; S-Farnesyl protein; trans,trans-Farnesyl phosphate; Isopentenyl phosphate; (R)-Mevalonate 3-phosphate; (R)-Mevalonate 3,5-bisphosphate; trans-Anhydromevalonate 5-phosphate

This pathway is Terpenoid backbone biosynthesis - Moritella yayanosii.
KEGG pathway mya00900
Class: Metabolism > Metabolism of terpenoids and polyketides

Terpenoids, also known as isoprenoids, are a large class of natural products consisting of isoprene (C5) units. There are two biosynthetic pathways, the mevalonate pathway and the non-mevalonate pathway or the MEP/DOXP pathway, for the terpenoid building blocks: isopentenyl diphosphate (IPP) and dimethylallyl diphosphate (DMAPP). The action of prenyltransferases then generates higher-order building blocks: geranyl diphosphate (GPP), farsenyl diphosphate (FPP), and geranylgeranyl diphosphate (GGPP), which are the precursors of monoterpenoids (C10), sesquiterpenoids (C15), and diterpenoids (C20), respectively. Condensation of these building blocks gives rise to the precursors of sterols (C30) and carotenoids (C40). The MEP/DOXP pathway is absent in higher animals and fungi, but in green plants the MEP/DOXP and mevalonate pathways co-exist in separate cellular compartments. The MEP/DOXP pathway, operating in the plastids, is responsible for the formation of essential oil monoterpenes and linalyl acetate, some sesquiterpenes, diterpenes, and carotenoids and phytol. The mevalonate pathway, operating in the cytosol, gives rise to triterpenes, sterols, and most sesquiterpenes.

## Related pathways
* Glycolysis / Gluconeogenesis; Ubiquinone and other terpenoid-quinone biosynthesis; Cysteine and methionine metabolism
